Glycosphingolipid biosynthesis - ganglio series - Tachysurus vachellii
KEGG pathway tvc00604
Organism: Tachysurus vachellii (Eukaryotes > Animals > Fishes > Siluriformes)
Derived from the reference map by orthology, which does not show that the pathway is active here.
Class: Metabolism > Glycan biosynthesis and metabolism

Glycosphingolipid biosynthesis, ganglio series, LacCer => GT3 (module M00069, complete in this genome):
1. Lactosylceramide => GM3. CMP-N-acetylneuraminate + Lactosylceramide <=> CMP + GM3 (R05937, EC 2.4.3.9). Catalysed by lactosylceramide alpha-2,3-sialyltransferase (sialyltransferase 9): st3gal5 (132855894).
2. GM3 => GD3. CMP-N-acetylneuraminate + GM3 <=> CMP + GD3 (R05940, EC 2.4.3.8). Catalysed by alpha-N-acetylneuraminate alpha-2,8-sialyltransferase (sialyltransferase 8A): st8sia1 (132859374).
3. GD3 => GT3. CMP-N-acetylneuraminate + GD3 <=> CMP + GT3 (R05947, EC 2.4.3.8). Catalysed by alpha-N-acetyl-neuraminate alpha-2,8-sialyltransferase (sialyltransferase 8E): st8sia5 (132860317); alpha-N-acetylneuraminate alpha-2,8-sialyltransferase (sialyltransferase 8A): st8sia1.

Further reactions:
Lactosylceramide => GA2. UDP-N-acetyl-D-galactosamine + Lactosylceramide <=> UDP + GA2 (R05938, EC 2.4.1.92). Catalysed by (N-Acetylneuraminyl)-galactosylglucosylceramide N-acetylgalactosaminyltransferase: b4galnt1b (132844148), b4galnt1a (132862228).
GA2 => Asialo-GM1. UDP-D-galactose + GA2 <=> UDP + Asialo-GM1 (R05956, EC 2.4.1.62). Catalysed by ganglioside galactosyltransferase: b3galt4 (132853902).
Asialo-GM1 => GM1b. CMP-N-acetylneuraminate + Asialo-GM1 <=> CMP + GM1b (R05957, EC 2.4.3.2). Catalysed by beta-galactoside alpha-2,3-sialyltransferase (sialyltransferase 4A): 132856857; beta-galactoside alpha-2,3-sialyltransferase (sialyltransferase 4B): st3gal2 (132851252).
GM1b => GD1c. CMP-N-acetylneuraminate + GM1b <=> CMP + GD1c (R05958). Catalysed by alpha-N-acetyl-neuraminate alpha-2,8-sialyltransferase (sialyltransferase 8E): st8sia5.
GM1b => GD1a. CMP-N-acetylneuraminate + GM1b <=> CMP + GD1a (R05959, EC 2.4.3.7). Catalysed by N-acetylgalactosaminide alpha-2,6-sialyltransferase (sialyltransferase 7C): st6galnac3 (132848254); N-acetylgalactosaminide alpha-2,6-sialyltransferase (sialyltransferase 7D): st6galnac4 (132860312); N-acetylgalactosaminide alpha-2,6-sialyltransferase (sialyltransferase 7E): st6galnac5a (132848253); N-acetylgalactosaminide alpha-2,6-sialyltransferase (sialyltransferase 7F): st6galnac6 (132859694).
GM3 => GM2. UDP-N-acetyl-D-galactosamine + GM3 <=> UDP + GM2 (R05939, EC 2.4.1.92). Catalysed by (N-Acetylneuraminyl)-galactosylglucosylceramide N-acetylgalactosaminyltransferase: b4galnt1b, b4galnt1a.
GM2 => GM1. UDP-D-galactose + GM2 <=> UDP + GM1 (R05941, EC 2.4.1.62). Catalysed by ganglioside galactosyltransferase: b3galt4.
GM1 => GD1a. CMP-N-acetylneuraminate + GM1 <=> CMP + GD1a (R05942, EC 2.4.3.2). Catalysed by beta-galactoside alpha-2,3-sialyltransferase (sialyltransferase 4A): 132856857; beta-galactoside alpha-2,3-sialyltransferase (sialyltransferase 4B): st3gal2.
GD1a => GT1a. CMP-N-acetylneuraminate + GD1a <=> CMP + GT1a (R05943, EC 2.4.3.-). Catalysed by alpha-N-acetyl-neuraminate alpha-2,8-sialyltransferase (sialyltransferase 8E): st8sia5.
GD1a => GT1aalpha. CMP-N-acetylneuraminate + GD1a <=> CMP + GT1aalpha (R05945). Catalysed by N-acetylgalactosaminide alpha-2,6-sialyltransferase (sialyltransferase 7F): st6galnac6.
GM1 => GM2. GM1 + H2O <=> GM2 + D-Galactose (R06010, EC 3.2.1.23). Catalysed by beta-galactosidase: glb1 (132841641).
GM2 => GM3. GM2 + H2O <=> GM3 + N-Acetyl-D-galactosamine (R06004, EC 3.2.1.52). Catalysed by hexosaminidase: hexb (132841307), hexa (132857065).
GD3 => GD2. UDP-N-acetyl-D-galactosamine + GD3 <=> UDP + GD2 (R05946, EC 2.4.1.92). Catalysed by (N-Acetylneuraminyl)-galactosylglucosylceramide N-acetylgalactosaminyltransferase: b4galnt1b, b4galnt1a.
GD2 => GD1b. UDP-D-galactose + GD2 <=> UDP + GD1b (R05948, EC 2.4.1.62). Catalysed by ganglioside galactosyltransferase: b3galt4.
GD1b => GT1b. CMP-N-acetylneuraminate + GD1b <=> CMP + GT1b (R05949, EC 2.4.3.2). Catalysed by beta-galactoside alpha-2,3-sialyltransferase (sialyltransferase 4A): 132856857; beta-galactoside alpha-2,3-sialyltransferase (sialyltransferase 4B): st3gal2.
GT1b => GQ1b. CMP-N-acetylneuraminate + GT1b <=> CMP + GQ1b (R05950, EC 2.4.99.-). Catalysed by alpha-N-acetyl-neuraminate alpha-2,8-sialyltransferase (sialyltransferase 8E): st8sia5.
GT1b => GQ1balpha. CMP-N-acetylneuraminate + GT1b <=> CMP + GQ1balpha (R05951). Catalysed by N-acetylgalactosaminide alpha-2,6-sialyltransferase (sialyltransferase 7F): st6galnac6.
GT3 => GT2. UDP-N-acetyl-D-galactosamine + GT3 <=> UDP + GT2 (R05952, EC 2.4.1.92). Catalysed by (N-Acetylneuraminyl)-galactosylglucosylceramide N-acetylgalactosaminyltransferase: b4galnt1b, b4galnt1a.
GT2 => GT1c. UDP-D-galactose + GT2 <=> UDP + GT1c (R05953, EC 2.4.1.62). Catalysed by ganglioside galactosyltransferase: b3galt4.

Other genes on the map:
slc33a1 (132851470): MFS transporter, PAT family, solute carrier family 33 (acetyl-CoA transportor), member 1 [K03372; EC 2.3.1.-]

Modules complete in this genome:
Glycosphingolipid biosynthesis, ganglio series, LacCer => GT3 (M00069)
